Valine, leucine, and isoleucine metabolism in Enterococcus gallinarum ERR2221347
Subsystem of AGORA2 Enterococcus gallinarum ERR2221347, a genome-scale metabolic model of Enterococcus gallinarum ERR2221347, version 2.01. It holds 20 reactions and 12 genes.

1. (R)-2,3-Dihydroxy-3-methylpentanoate:NADP+ oxidoreductase (23DHMPO), EC 1.1.1.86
   (R)-2,3-Dihydroxy-3-methylpentanoate + Nicotinamide adenine dinucleotide phosphate ⇌ (R)-3-Hydroxy-3-methyl-2-oxopentanoate + proton + Nicotinamide adenine dinucleotide phosphate - reduced  (cytosol)
   Genes: ERR2221347.contigs.RAST.CDS.1506

2. (S)-2-Aceto-2-hydroxybutanoate isomerase (2AHBUTI), EC 1.1.1.86, 5.4.99.3
   (S)-2-Aceto-2-hydroxybutanoate ⇌ (R)-3-Hydroxy-3-methyl-2-oxopentanoate  (cytosol)
   Genes: ERR2221347.contigs.RAST.CDS.1506

3. dihydroxy-acid dehydratase (2,3-dihydroxy-3-methylbutanoate) (DHAD1), EC 4.2.1.9
   (R)-2,3-Dihydroxy-3-methylbutanoate → 3-methyl-2-oxobutanoate + Water  (cytosol)
   Genes: ERR2221347.contigs.RAST.CDS.1509

4. 3-methyl-2-oxobutanoate synthase (3MOBS), EC 2.3.3.13, 4.1.3.12
   3-Carboxy-3-hydroxy-4-methylpentanoate + Coenzyme A + proton ⇌ 3-methyl-2-oxobutanoate + Acetyl-CoA + Water  (cytosol)
   Genes: ERR2221347.contigs.RAST.CDS.2853

5. Valine Transaminase (VALTA), EC 2.6.1.42, 2.6.1.6
   2-Oxoglutarate + L-valine ⇌ 3-methyl-2-oxobutanoate + L-glutamate  (cytosol)
   Genes: ERR2221347.contigs.RAST.CDS.1300

6. Isoleucine Transaminase (ILETA), EC 2.6.1.42
   2-Oxoglutarate + L-isoleucine ⇌ 3-methyl-2-oxopentanoate + L-glutamate  (cytosol)
   Genes: ERR2221347.contigs.RAST.CDS.1300

7. 2-oxoisovalerate dehydrogenase (acylating; 3-methyl-2-oxopentanoate) (OIVD3), EC 1.2.1.25
   3-methyl-2-oxopentanoate + Coenzyme A + Nicotinamide adenine dinucleotide → 2-methylbutanoyl-CoA(4-) + Carbon dioxide + Nicotinamide adenine dinucleotide - reduced  (cytosol)

8. Leucine Transaminase (LEUTA), EC 2.6.1.42, 2.6.1.6, 2.6.1.67
   2-Oxoglutarate + L-leucine ⇌ 4-methyl-2-oxopentanoate + L-glutamate  (cytosol)
   Genes: ERR2221347.contigs.RAST.CDS.1300

9. 2-oxoisovalerate dehydrogenase (acylating; 4-methyl-2-oxopentaoate) (OIVD1r), EC 1.2.1.25
   4-methyl-2-oxopentanoate + Coenzyme A + Nicotinamide adenine dinucleotide ⇌ Carbon dioxide + Isovaleryl-CoA + Nicotinamide adenine dinucleotide - reduced  (cytosol)

10. Dihydroxy-acid dehydratase (2,3-dihydroxy-3-methylpentanoate) (DHAD2), EC 4.2.1.9
   (R)-2,3-Dihydroxy-3-methylpentanoate → 3-methyl-2-oxopentanoate + Water  (cytosol)
   Genes: ERR2221347.contigs.RAST.CDS.1509

11. 3-isopropylmalate dehydrogenase (EC 1.1.1.85) (IPMDr)
   3-Carboxy-2-hydroxy-4-methylpentanoate + Nicotinamide adenine dinucleotide ⇌ 3-Carboxy-4-methyl-2-oxopentanoate + proton + Nicotinamide adenine dinucleotide - reduced  (cytosol)
   Genes: ERR2221347.contigs.RAST.CDS.2852

12. 3-isopropylmalate dehydratase (IPPMIa), EC 4.2.1.33
   3-Carboxy-2-hydroxy-4-methylpentanoate ⇌ 2-Isopropylmaleate + Water  (cytosol)
   Genes: ERR2221347.contigs.RAST.CDS.2850 or ERR2221347.contigs.RAST.CDS.2851 or (ERR2221347.contigs.RAST.CDS.2850 and ERR2221347.contigs.RAST.CDS.2851)

13. 2-isopropylmalate hydratase (IPPMIb), EC 4.2.1.33
   2-Isopropylmaleate + Water ⇌ 3-Carboxy-3-hydroxy-4-methylpentanoate  (cytosol)
   Genes: ERR2221347.contigs.RAST.CDS.2850 or ERR2221347.contigs.RAST.CDS.2851 or (ERR2221347.contigs.RAST.CDS.2851 and ERR2221347.contigs.RAST.CDS.2850)

14. ketol-acid reductoisomerase (2,3-dihydroxy-3-methylbutanoate) (KARA1), EC 1.1.1.86
   (R)-2,3-Dihydroxy-3-methylbutanoate + Nicotinamide adenine dinucleotide phosphate ⇌ (S)-2-Acetolactate + proton + Nicotinamide adenine dinucleotide phosphate - reduced  (cytosol)
   Genes: ERR2221347.contigs.RAST.CDS.1506

15. 2-Acetolactate pyruvate-lyase (carboxylating) (ACLS_b), EC 2.2.1.6
   (S)-2-Acetolactate + Thiamine diphosphate ⇌ Hydroxy ethyl Thiamin diphosphate + Pyruvate  (cytosol)
   Genes: (ERR2221347.contigs.RAST.CDS.1507 and ERR2221347.contigs.RAST.CDS.1508) or ERR2221347.contigs.RAST.CDS.1914

16. (S)-2-Aceto-2-hydroxybutanoate pyruvate-lyase (carboxylating) (ACHBPL), EC 2.2.1.6
   2-Oxobutanoate + Hydroxy ethyl Thiamin diphosphate ⇌ (S)-2-Aceto-2-hydroxybutanoate + Thiamine diphosphate  (cytosol)
   Genes: ERR2221347.contigs.RAST.CDS.1508 and ERR2221347.contigs.RAST.CDS.1507

17. pyruvatethiamin diphosphate acetaldehydetransferase (ACLS_a), EC 2.2.1.6
   proton + Pyruvate + Thiamine diphosphate → Carbon dioxide + Hydroxy ethyl Thiamin diphosphate  (cytosol)
   Genes: (ERR2221347.contigs.RAST.CDS.1507 and ERR2221347.contigs.RAST.CDS.1508) or ERR2221347.contigs.RAST.CDS.1914 or (ERR2221347.contigs.RAST.CDS.1172 and ERR2221347.contigs.RAST.CDS.1173)

18. Lipoamide synthase (LPAMS), EC 1.2.4.1
   S-Acetyldihydrolipoamide + Thiamine diphosphate → Hydroxy ethyl Thiamin diphosphate + lipoamide  (cytosol)
   Genes: ERR2221347.contigs.RAST.CDS.1172 and ERR2221347.contigs.RAST.CDS.1173

19. (S)-2-Acetolactate isomerase (ALACI), EC 5.4.99.3, 1.1.1.86
   (S)-2-Acetolactate ⇌ 2-Oxo-3-hydroxyisovalerate  (cytosol)
   Genes: ERR2221347.contigs.RAST.CDS.1506

20. ketol-acid reductoisomerase (2,3-dihydroxy-3-methylbutanoate) (KARA3), EC 1.1.1.86
   (R)-2,3-Dihydroxy-3-methylbutanoate + Nicotinamide adenine dinucleotide phosphate ⇌ 2-Oxo-3-hydroxyisovalerate + proton + Nicotinamide adenine dinucleotide phosphate - reduced  (cytosol)
   Genes: ERR2221347.contigs.RAST.CDS.1506

Genes: ERR2221347.contigs.RAST.CDS.1506, ERR2221347.contigs.RAST.CDS.2853, ERR2221347.contigs.RAST.CDS.1508, ERR2221347.contigs.RAST.CDS.1507, ERR2221347.contigs.RAST.CDS.1914, ERR2221347.contigs.RAST.CDS.1172, ERR2221347.contigs.RAST.CDS.1173, ERR2221347.contigs.RAST.CDS.1509, ERR2221347.contigs.RAST.CDS.1300, ERR2221347.contigs.RAST.CDS.2852, ERR2221347.contigs.RAST.CDS.2850, ERR2221347.contigs.RAST.CDS.2851